Glycolysis in Glycine soja

Class: Carbohydrate degradation. Proteins placed by automatic annotation (unreviewed entries).

Sub-pathway: D-glyceraldehyde 3-phosphate and glycerone phosphate from D-glucose
Step 1 of 4: hexokinase (EC 2.7.1.1). Genes: D0Y65_019490 (A0A445J9H5), D0Y65_013084 (A0A445KSD0)
  a D-hexose + ATP = a D-hexose 6-phosphate + ADP + H(+) [RHEA:22740]
  D-fructose + ATP = D-fructose 6-phosphate + ADP + H(+) [RHEA:16125]
Step 2 of 4: glucose-6-phosphate isomerase (EC 5.3.1.9). Genes: pgi (D0Y65_050174, A0A445FAZ9), pgi (D0Y65_050173, A0A445FB21), pgi (D0Y65_039097, A0A445H7J5), pgi (D0Y65_013611, A0A445K4H6), pgi (D0Y65_014196, A0A445K726), pgi (D0Y65_014207, A0A445K752), pgi (D0Y65_008636, A0A445KUW8), pgi (D0Y65_009224, A0A445KXX2), pgi (D0Y65_004640, A0A445LSG9)
  alpha-D-glucose 6-phosphate = beta-D-fructose 6-phosphate [RHEA:11816]
Step 3 of 4: diphosphate--fructose-6-phosphate 1-phosphotransferase (EC 2.7.1.90). Genes: D0Y65_043540 (A0A445GHW7), PFP-BETA (D0Y65_040592, A0A445GRZ3), D0Y65_034243 (A0A445HPF3), PFP-BETA (D0Y65_022814, A0A445IV46), PFP-BETA (D0Y65_019066, A0A445K230)
  beta-D-fructose 6-phosphate + diphosphate = beta-D-fructose 1,6-bisphosphate + phosphate + H(+) [RHEA:13613]
Step 3 of 4: 6-phosphofructokinase (EC 2.7.1.11). Genes: PFK (D0Y65_000057, A0A0B2P6G1), PFK (D0Y65_014152, A0A0B2QA46), PFK (D0Y65_048483, A0A445FT50), D0Y65_048483 (A0A445FT78), PFK (D0Y65_039724, A0A445GMR4), D0Y65_032724 (A0A445IES1), D0Y65_027538 (A0A445IPS2), PFK (D0Y65_027538, A0A445IPU1), PFK (D0Y65_019474, A0A445J974), D0Y65_019474 (A0A445J975), D0Y65_021081 (A0A445JH98), PFK (D0Y65_021081, A0A445JHA2), D0Y65_021903 (A0A445JLC1), PFK (D0Y65_021903, A0A445JLF0), PFK (D0Y65_016582, A0A445JQP0), PFK (D0Y65_017681, A0A445JVZ0), PFK (D0Y65_019121, A0A445K2C8), D0Y65_013068 (A0A445KT83), PFK (D0Y65_009171, A0A445KXU1), D0Y65_000057 (A0A445LX14), PFK (D0Y65_000247, A0A445LXV9)
  beta-D-fructose 6-phosphate + ATP = beta-D-fructose 1,6-bisphosphate + ADP + H(+) [RHEA:16109]
Step 4 of 4: fructose-bisphosphate aldolase (EC 4.1.2.13). Genes: D0Y65_053894 (A0A445F3Z1), D0Y65_037339 (A0A445GZW7), D0Y65_039185 (A0A445H8H3), D0Y65_036762 (A0A445HGB4), D0Y65_033286 (A0A445HKM1), D0Y65_034474 (A0A445HQP4), D0Y65_029615 (A0A445I009), D0Y65_029612 (A0A445I0H1), D0Y65_026211 (A0A445IJ29), D0Y65_028247 (A0A445ITL2), D0Y65_008405 (A0A445KTU9), D0Y65_007617 (A0A445LDR5), D0Y65_004733 (A0A445LSB7), D0Y65_005534 (A0A445LW99)
  beta-D-fructose 1,6-bisphosphate = D-glyceraldehyde 3-phosphate + dihydroxyacetone phosphate [RHEA:14729]

Sub-pathway: pyruvate from D-glyceraldehyde 3-phosphate
Step 3 of 5: phosphoglycerate mutase (2,3-diphosphoglycerate-dependent) (EC 5.4.2.11); phosphoglycerate mutase (2,3-diphosphoglycerate-independent) (EC 5.4.2.12). Genes: D0Y65_049246 (A0A445FW25), D0Y65_025405 (A0A445J6S8)
  (2R)-2-phosphoglycerate = (2R)-3-phosphoglycerate [RHEA:15901]
Step 5 of 5: pyruvate kinase (EC 2.7.1.40). Genes: D0Y65_050017 (A0A0B2QIH8), D0Y65_004134 (A0A0B2QXK7), D0Y65_023981 (A0A0B2SKU2), D0Y65_026191 (A0A0B2SN67), D0Y65_052903 (A0A445EZX0), D0Y65_054030 (A0A445F4L1), D0Y65_054317 (A0A445F612), D0Y65_054549 (A0A445F7B8), D0Y65_054760 (A0A445F8D0), D0Y65_051928 (A0A445FIF9), D0Y65_043786 (A0A445GIY0), D0Y65_044007 (A0A445GJV4), D0Y65_035866 (A0A445HBW6), D0Y65_036743 (A0A445HG81), D0Y65_028937 (A0A445HX02), D0Y65_027393 (A0A445IP31), D0Y65_027600 (A0A445IQ11), D0Y65_027858 (A0A445IRC7), D0Y65_028122 (A0A445IT16), D0Y65_018676 (A0A445K0B6), D0Y65_010839 (A0A445KH59), D0Y65_011790 (A0A445KLH2), D0Y65_007598 (A0A445LDM3), D0Y65_003210 (A0A445LKJ9), D0Y65_003209 (A0A445LKK1), D0Y65_002096 (A0A445M5L7)
  pyruvate + ATP = phosphoenolpyruvate + ADP + H(+) [RHEA:18157]

Not placed at a step:
Other members. Genes: PFP-ALPHA (D0Y65_052736, A0A0B2NPP1), D0Y65_021088 (A0A0B2PCE3), D0Y65_037327 (A0A0B2QVM3), D0Y65_024278 (A0A0B2R7E4), D0Y65_010027 (A0A0B2RJ07), D0Y65_005546 (A0A0B2SI51), D0Y65_011962 (A0A0B2STI7), D0Y65_050665 (A0A445FCZ5), D0Y65_051937 (A0A445FIH4), D0Y65_048376 (A0A445FSS0), D0Y65_044529 (A0A445G0G0), D0Y65_045943 (A0A445G784), D0Y65_047015 (A0A445GC46), D0Y65_044273 (A0A445GL74), D0Y65_041538 (A0A445GWD6), D0Y65_039468 (A0A445H9E5), D0Y65_033133 (A0A445HJK3), D0Y65_028685 (A0A445HVL3), D0Y65_029460 (A0A445HZ50), D0Y65_030641 (A0A445I4E3), D0Y65_024184 (A0A445J107), D0Y65_017663 (A0A445JVZ9), PFP-ALPHA (D0Y65_018007, A0A445JXD7), D0Y65_015301 (A0A445KCI6), D0Y65_011618 (A0A445KL01), D0Y65_011823 (A0A445KLL6), D0Y65_009715 (A0A445L099), D0Y65_009857 (A0A445L0Q7), D0Y65_009856 (A0A445L0T3), D0Y65_007606 (A0A445LDP5), D0Y65_000074 (A0A445LX22), D0Y65_000075 (A0A445LX28), D0Y65_002347 (A0A445M7C4)
